mRNA surveillance pathway - Candidatus Mancarchaeum acidiphilum Mia14
KEGG pathway marh03015
Organism: Candidatus Mancarchaeum acidiphilum Mia14 (Prokaryotes > Archaea > Microcaldota > Mancarchaeum)
Genes are placed on KEGG's reference pathway by orthology. The organism may not use every step.
Only part of this genome's gene assignments is listed here.
Class: Genetic Information Processing > Translation

## Genes
Mia14_0143: peptide chain release factor subunit 1 [K03265]
Mia14_0717: protein pelota [K06965]
